Xirp1
Organism: Rattus norvegicus (translated from human by orthology)
Evidence: text mining, prediction, high-throughput screens or automatic expansion of pathway diagrams; not curated as such by hand
Identifier: A0A8I5YBK9

Text-mined or predicted regulation:
- Transcription factors without a cited paper, each regulates transcription of Xirp1: A0A8I5ZMQ8, Egr1, Ets1, Foxa1, Gata3, Runx1, Tfap2c, Zfp263 [PAZAR, DoRothEA confidence D]; Ep300, Max, Yy1 [ENCODE-distal]; F7EYG9, Foxj2, Tead2 [ReMap, DoRothEA confidence D]